Protein lipoylation via exogenous pathway in Proteiniborus ethanoligenes

Class: Protein modification. Proteins placed by automatic annotation (unreviewed entries).

Sub-pathway: protein N(6)-(lipoyl)lysine from lipoate
Step 1 of 2: lipoate--protein ligase (EC 6.3.1.20). Genes: SAMN05660462_02508 (A0A1H3RQC4)
  L-lysyl-[lipoyl-carrier protein] + (R)-lipoate + ATP = N(6)-[(R)-lipoyl]-L-lysyl-[lipoyl-carrier protein] + AMP + diphosphate + H(+) [RHEA:49288]
